Gluconeogenesis in Trichlorobacter thiogenes

Class: Carbohydrate biosynthesis. Proteins placed by automatic annotation (unreviewed entries).

Member: phosphoenolpyruvate carboxykinase (GTP) (EC 4.1.1.32). Genes: pckG (SAMN02745119_00190, A0A1T4JZD6)
  oxaloacetate + GTP = phosphoenolpyruvate + GDP + CO2 [RHEA:10388]
Member: glucose-6-phosphate isomerase (EC 5.3.1.9). Genes: pgi (SAMN02745119_03001, A0A1T4RPQ6)
  alpha-D-glucose 6-phosphate = beta-D-fructose 6-phosphate [RHEA:11816]
Member: triose-phosphate isomerase (EC 5.3.1.1). Genes: tpiA (SAMN02745119_02989, A0A1T4RP58)
  D-glyceraldehyde 3-phosphate = dihydroxyacetone phosphate [RHEA:18585]
